One subsystem of EMBL GEMs Leptospira borgpetersenii serovar Hardjo bovis str L550, a genome-scale metabolic model of Leptospira borgpetersenii serovar Hardjo bovis str L550: 6 reactions and 4 genes.
The model file names no subsystems; reactions are grouped by the subsystem or pathway that their identifiers have in BiGG, VMH, KEGG or MetaCyc, so a group may be only a fragment of its pathway.

1. Acetate kinase, EC 2.7.2.15
   Acetate + ATP <=> Acetyl phosphate + ADP  (cytosol)
   Genes: WP_011669205.1

2. Acetyl-CoA synthetase, EC 6.2.1.1
   Acetate + ATP + CoA => Acetyl-CoA + AMP + Diphosphate  (cytosol)
   Genes: WP_011669217.1

3. Lactate racemase, EC 5.1.2.1
   L-Lactate <=> D-Lactate  (cytosol)

4. D-Lactaldehyde NAD+ oxidoreductase (glutathione-formylating)
   Reduced glutathione + D-Lactaldehyde + NAD+ <=> H+ + (R)-S-Lactoylglutathione + NADH  (cytosol)
   Genes: WP_011669624.1

5. Alcohol dehydrogenase  reverse rxn  acetaldehyde   ethanol, EC 1.1.1.71
   Acetaldehyde + H+ + NADH => Ethanol + NAD+  (cytosol)
   Genes: WP_011669624.1

6. Alcohol dehydrogenase (ethanol), EC 1.1.1.71
   Ethanol + NAD+ <=> Acetaldehyde + H+ + NADH  (cytosol)
   Genes: WP_011669624.1 or WP_011669768.1

Subsystem: Pyruvate metabolism